# RNA biosynthesis > transcriptional regulation > Homeobox  transcription factor superfamily > transcription factor (HD-ZIP IV)

Organism: Marchantia polymorpha
Source: MapMan bin assignment (PLAZA 5.0)

Genes assigned to this bin (1):
- Mapoly0156s0012

Identifier: 15.5.3.3
Parent bin: RNA biosynthesis > transcriptional regulation > Homeobox  transcription factor superfamily
